A KEGG organism pathway
Organism: Temnothorax longispinosus (Eukaryotes > Animals > Insects > Hymenoptera)
Derived from the reference map by orthology, which does not show that the pathway is active here.
Only part of this genome's gene assignments is listed here.

Reactions
Dolichyl phosphate D-mannose + [Protein]-L-serine => (Man)1 (Ser/Thr)1. Dolichyl phosphate D-mannose + [Protein]-L-serine <=> Dolichyl phosphate + G13027 (R07620, EC 2.4.1.109). Catalysed by dolichyl-phosphate-mannose-protein mannosyltransferase: Rt (139812892), Twisted (139821557).
(GalNAc)1 (GlcNAc)1 (Man)1 (Rib-ol)1 (P)2 (Ser/Thr)1 => (GalNAc)1 (GlcNAc)1 (Man)1 (Rib-ol)2 (P)3 (Ser/Thr)1. G13093 + CDP-ribitol <=> G13094 + CMP (R12295, EC 2.7.8.-). Catalysed by fukutin-related protein: 139821025.
(GalNAc)1 (GlcNAc)1 (Man)1 (Rib-ol)2 (Xyl)1 (P)3 (Ser/Thr)1 => (GalNAc)1 (GlcA)1 (GlcNAc)1 (Man)1 (Rib-ol)2 (Xyl)1 (P)3 (Ser/Thr)1. G13095 + UDP-D-glucuronate <=> G13096 + UDP (R12296, EC 2.4.1.-). Catalysed by beta-1,4-glucuronyltransferase 1: 139814305, 139823898.
(GalNAc)1 (GlcA)1 (GlcNAc)1 (Man)1 (Rib-ol)2 (Xyl)1 (P)3 (Ser/Thr)1 => (GalNAc)1 (GlcA)1 (GlcNAc)1 (Man)1 (Rib-ol)2 (Xyl)2 (P)3 (Ser/Thr)1. G13096 + UDP-D-xylose <=> G13097 + UDP (R12297, EC 2.4.2.-). Catalysed by glycosyltransferase-like protein LARGE: 139814203.
(GalNAc)1 (GlcA)1 (GlcNAc)1 (Man)1 (Rib-ol)2 (Xyl)2 (P)3 (Ser/Thr)1 => (GalNAc)1 (GlcA)2 (GlcNAc)1 (Man)1 (Rib-ol)2 (Xyl)2 (P)3 (Ser/Thr)1. G13097 + UDP-D-glucuronate <=> G13098 + UDP (R12298, EC 2.4.1.-). Catalysed by glycosyltransferase-like protein LARGE: 139814203.

Name of this pathway: Mannose type O-glycan biosynthesis - Temnothorax longispinosus
KEGG pathway tln00515
Class: Metabolism > Glycan biosynthesis and metabolism
